N(7)-methylguanine-tRNA biosynthesis in secondary endosymbiont of Heteropsylla cubana

Class: tRNA modification. Proteins placed by automatic annotation (unreviewed entries).

Member: tRNA (guanine(46)-N(7))-methyltransferase (EC 2.1.1.33). Genes: trmB (A35E_00538, J3TH10)
  guanosine(46) in tRNA + S-adenosyl-L-methionine = N(7)-methylguanosine(46) in tRNA + S-adenosyl-L-homocysteine [RHEA:42708]
